allantoin degradation to ureidoglycolate I (urea producing)

Organism: Coccomyxa subellipsoidea C-169
Source: CsubellipsoideaCyc 1.0 (computationally predicted pathway/genome database)

Steps:
1. (S)-(+)-allantoin + H2O => H+ + allantoate (EC 3.5.2.5; ALLANTOINASE-RXN)
   enzyme: allantoinase, encoded by 28749; evidence: computational
2. H2O + allantoate => S-ureidoglycolate + urea (EC 3.5.3.4; ALLANTOICASE-RXN)
   no enzyme is linked to this step in the database

Genes (1): 28749

Identifier: PWY-5697
Pathway class: Allantoin Degradation
Linked pathways: (S)-(+)-allantoin -> urate degradation to allantoin I
Evidence: curator inference

Summary:
Supporting evidence for this pathway in Coccomyxa subellipsoidea C-169: This pathway is on the list of Ubiquitous Plant Pathways, which includes pathways that are thought to be present in all or most land plants. 

Summary from MetaCyc:

Many organisms that degrade (S)-(+)-allantoin do so with the concomitant production of urea. There are two steps in which urea can form during allantoin degradation, and the first of them is the conversion of allantoate to S-ureidoglycolate (other organisms can perform this conversion with production of ammonia, see allantoin degradation to ureidoglycolate II (ammonia producing)). The enzyme responsible for this reaction is allantoicase, also known as allantoate amidinohydrolase.

The urea that is formed is usually broken down to ammonia, either directly, by the enzyme urease, or in two steps, via the intermediate urea-1-carboxylate (see Urea Degradation).
